DNA replication - Phocaeicola vulgatus
KEGG pathway bvu03030
Organism: Phocaeicola vulgatus (Prokaryotes > Bacteria > Bacteroidota > Phocaeicola)
Derived from the reference map by orthology, which does not show that the pathway is active here.
Class: Genetic Information Processing > Replication and repair

[Genes]
  BVU_2893: DNA Pol III epsilon chain [K02342; EC 2.7.7.7]
  BVU_3037: putative exonuclease/DNA polymerase III epsilon c [K02342; EC 2.7.7.7]
  BVU_1885: DNA polymerase III alpha subunit [K02337; EC 2.7.7.7]
  BVU_2249: putative DNA polymerase III [K02343; EC 2.7.7.7]
  BVU_1829: putative DNA polymerase III, delta subunit [K02341; EC 2.7.7.7]
  BVU_3312: conserved hypothetical protein [K02340; EC 2.7.7.7]
  BVU_2894: DNA polymerase III, beta chain [K02338; EC 2.7.7.7]
  BVU_3467: DNA helicase [K02314; EC 5.6.2.3]
  BVU_0463: DNA primase [K02316; EC 2.7.7.101]
  BVU_2859: single-strand DNA-binding protein [K03111]
  BVU_4100: single-strand binding protein [K03111]
  BVU_1080: putative ribonuclease H1 [K03469; EC 3.1.26.4]
  BVU_1371: ribonuclease HII [K03470; EC 3.1.26.4]
  BVU_1207: DNA polymerase I [K02335; EC 2.7.7.7]
  BVU_3306: DNA ligase [K01972; EC 6.5.1.2]
